A KEGG organism pathway
Organism: Microcella alkaliphila (Prokaryotes > Bacteria > Actinomycetota > Microcella)
Projected from a reference pathway through KEGG orthologs, so not all of it need apply to this organism.

Genes:
  MalAC0309_0325: glycoside hydrolase family 2, TIM barrel [K01190; EC 3.2.1.23]
  MalAC0309_0324: glycoside hydrolase family 38 [K01191; EC 3.2.1.24]

The pathway described above: Other glycan degradation - Microcella alkaliphila
KEGG pathway malk00511
Class: Metabolism > Glycan biosynthesis and metabolism
